A KEGG organism pathway
Organism: Daphnia magna (water flea) (Eukaryotes > Animals > other Arthropods > Crustaceans)
Projected from a reference pathway through KEGG orthologs, so not all of it need apply to this organism.

Reactions
* GA2 => Asialo-GM1. UDP-D-galactose + GA2 <=> UDP + Asialo-GM1 (R05956, EC 2.4.1.62). Catalysed by ganglioside galactosyltransferase: 123471529, 123471540.
* GM2 => GM1. UDP-D-galactose + GM2 <=> UDP + GM1 (R05941, EC 2.4.1.62). Catalysed by ganglioside galactosyltransferase: 123471529, 123471540.
* GM1 => GM2. GM1 + H2O <=> GM2 + D-Galactose (R06010, EC 3.2.1.23). Catalysed by beta-galactosidase: 116924264.
* GM2 => GM3. GM2 + H2O <=> GM3 + N-Acetyl-D-galactosamine (R06004, EC 3.2.1.52). Catalysed by hexosaminidase: Hexo1 (116919006), 116919697, 116925562, 116935235.
* GD2 => GD1b. UDP-D-galactose + GD2 <=> UDP + GD1b (R05948, EC 2.4.1.62). Catalysed by ganglioside galactosyltransferase: 123471529, 123471540.
* GT2 => GT1c. UDP-D-galactose + GT2 <=> UDP + GT1c (R05953, EC 2.4.1.62). Catalysed by ganglioside galactosyltransferase: 123471529, 123471540.

Other genes on the map
* 116916519: acetyl-coenzyme [K03372; EC 2.3.1.-]

The pathway described above: Glycosphingolipid biosynthesis - ganglio series - Daphnia magna (water flea)
KEGG pathway dmk00604
Class: Metabolism > Glycan biosynthesis and metabolism
